Organism: Capsicum annuum
Source: CannuumCyc enzyme list, placed on PMN pathways by enzyme name (computationally predicted pathway/genome database)

Reactions in order:
1. D-glucopyranose 6-phosphate <=> α-D-glucopyranose 1-phosphate (EC 5.4.2.2)
   enzyme: phosphoglucomutase, encoded by CA11g09030, CA00g25940, CA01g17870, CA01g26390, CA03g16110
2. α-D-glucopyranose 1-phosphate + UTP + H+ <=> UDP-α-D-glucose + diphosphate (EC 2.7.7.64, 2.7.7.9)
   no enzyme is linked to this step in the database

Genes (5): CA11g09030, CA00g25940, CA01g17870, CA01g26390, CA03g16110

The pathway described above is: UDP-α-D-glucose biosynthesis I

Identifier: PWY-7343
Synonyms: UDP-D-glucose biosynthesis
Pathway class: UDP-sugar Biosynthesis
Part of: sucrose biosynthesis I (from photosynthesis)
Evidence in the reference record: experimental

Summary (from the reference record of this pathway):
D-glucose is an extremely abundant monosaccharide that is used as an energy source in most organisms, from bacteria to humans. In humans D-glucose is the key source of energy, through aerobic respiration, but other organisms can also metabolize glucose by anaerobic respiration and fermentation. D-Glucose is also used as a precursor for the synthesis of several important substances, such as cellulose and chitin. Many organisms store glucose as an energy and carbon reserve in the form of polymers such as starch and glycogen. In addition, D-glucose is often added onto certain proteins and lipids through glycosylation, which is often critical for their functioning. The form of D-glucose used in biosynthesis is the activated sugar-nucleotide form, and usually the UDP-derived form UDP-α-D-glucose. This common activated form of glucose participates in a variety of enzymatic reactions in the cell, including the synthesis of many polysaccharaides (such as glycogen, starch, laminarin and cellulose), disaccharides (such as sucrose and α,α-trehalose) and a very large number of β-glucosides. It is also the starting molecule for the synthesis of many modified sugars that participate in the synthesis of surface polysaccharides such as the O-antigens of Gram-negative bacteria and the S-layer of Gram-positive bacteria (see superpathway of UDP-glucose-derived O-antigen building blocks biosynthesis). UDP-α-D-glucose can be converted by the enzyme EC 5.1.3.2, UDP-glucose 4-epimerase into UDP-α-D-galactose, which is a precursor for many polysaccharides on its own. It has been suggested that UDP-D-glucose can also act as an extracellular signaling molecule [PMID 12695547].
